NAD metabolism in Mobiluncus curtisii ATCC 51333
Subsystem of AGORA2 Mobiluncus curtisii ATCC 51333, a genome-scale metabolic model of Mobiluncus curtisii ATCC 51333, version 2.01. It holds 19 reactions and 23 genes.
Reactions are grouped by the subsystem they have in other AGORA2 strains.

reaction | equation | compartment | EC | gene rule | PMID
L-aspartate oxidase | L-aspartate + H2O + O2 => Hydrogen peroxide + Ammonium + Oxaloacetate | cytoplasm | 1.4.3.16 | HMPREF0388_RS00250 or WP_036367813.1 | -
L-aspartate oxidase | L-aspartate + Fumarate => H+ + Iminoaspartate + Succinate | cytoplasm | 1.4.3.16 | - | -
quinolinate synthase | Dihydroxyacetone phosphate + Iminoaspartate => 2 H2O + phosphate + quinolinate(2-) | cytoplasm | 4.1.99.- | 887326.3.50.peg | -
Nicotinate-Nucleotide Diphosphorylase (Carboxylating) | 2 H+ + 5-Phospho-alpha-D-ribose 1-diphosphate + quinolinate(2-) => CO2 + Nicotinate D-ribonucleotide + Diphosphate | cytoplasm | 2.4.2.19 | 887326.3.48.peg | -
Nicotinate-Nucleotide Adenylyltransferase | ATP + H+ + Nicotinate D-ribonucleotide => Deamino-NAD+ + Diphosphate | cytoplasm | 2.7.7.1, 2.7.7.18 | 887326.3.1423.peg | -
NAD synthase (nh3) | ATP + Deamino-NAD+ + Ammonium => AMP + H+ + NAD+ + Diphosphate | cytoplasm | 6.3.1.5, 6.3.5.1 | 887326.3.1008.peg | -
NAD Synthase (Glutamine-Hydrolysing) | ATP + Deamino-NAD+ + L-glutamine + H2O => AMP + L-glutamate + H+ + NAD+ + Diphosphate | cytoplasm | 6.3.5.1 | HMPREF0388_RS02040 or WP_004008852.1 | -
Nicotinate-nucleotide dimethylbenzimidazole phosphoribosyltransferase | 5,6-Dimethylbenzimidazole + Nicotinate D-ribonucleotide => N1-(5-Phospho-alpha-D-ribosyl)-5,6-dimethylbenzimidazole + H+ + Nicotinate | cytoplasm | 2.4.2.21 | - | -
NAPRTase | H+ + Nicotinate + 5-Phospho-alpha-D-ribose 1-diphosphate => Nicotinate D-ribonucleotide + Diphosphate | cytoplasm | 2.4.2.11 | HMPREF0388_RS07040 or WP_004009834.1 | -
nucleotide phosphatase | H+ + Nicotinate + alpha-D-Ribose 1-phosphate <=> Nicotinate D-ribonucleoside + phosphate | cytoplasm | 2.4.2.1 | HMPREF0388_RS00425 or WP_004008562.1 | -
L-aspartate oxidase | L-aspartate + O2 => Hydrogen peroxide + H+ + Iminoaspartate | cytoplasm | 1.4.3.16 | 887326.3.49.peg | -
NAD Kinase | ATP + NAD+ => ADP + H+ + NADP+ | cytoplasm | 2.7.1.23 | HMPREF0388_RS06645 | -
NAD kinase (dTTP) | dTTP + NAD+ => dTDP + H+ + NADP+ | cytoplasm | 2.7.1.23 | HMPREF0388_RS06645 | -
nicotinamide-nucleotide adenylyltransferase | ATP + H+ + NMN => NAD+ + Diphosphate | cytoplasm | 2.7.7.1, 2.7.7.18 | HMPREF0388_RS04105 | -
NMN phosphatase | ADP + H+ + NMN => ATP + N-Ribosylnicotinamide | cytoplasm | 3.1.3.2 | HMPREF0388_RS07190 | -
Purine-Nucleoside Phosphorylase | phosphate + N-Ribosylnicotinamide <=> H+ + Nicotinamide + alpha-D-Ribose 1-phosphate | cytoplasm | 2.4.2.-, 2.4.2.1 | HMPREF0388_RS00425 or WP_004008562.1 | -
nicotinamidase | H2O + Nicotinamide => Nicotinate + Ammonium | cytoplasm | 3.5.1.19 | HMPREF0388_RS08965 or WP_004010197.1 | -
NAD(P) transhydrogenase (B-specific) | NAD+ + NADPH <=> NADH + NADP+ | cytoplasm | 1.6.1.1 | HMPREF0388_RS07670 or HMPREF0388_RS02220 or HMPREF0388_RS07665 or HMPREF0388_RS07660 or HMPREF0388_RS02225 | -
NAD(P) transhydrogenase | 2 H+ [extracellular] + NADH [cytoplasm] + NADP+ [cytoplasm] => 2 H+ [cytoplasm] + NAD+ [cytoplasm] + NADPH [cytoplasm] | several | 1.6.1.1 | (HMPREF0388_RS07665 or HMPREF0388_RS02220 or HMPREF0388_RS07670) and (HMPREF0388_RS02225 or HMPREF0388_RS07660) | -

Genes: HMPREF0388_RS00250, WP_036367813.1, 887326.3.49.peg, HMPREF0388_RS06645, 887326.3.1008.peg, HMPREF0388_RS02040, WP_004008852.1, HMPREF0388_RS07040, WP_004009834.1, HMPREF0388_RS04105, HMPREF0388_RS07190, HMPREF0388_RS08965, WP_004010197.1, 887326.3.1423.peg, 887326.3.48.peg, HMPREF0388_RS00425, WP_004008562.1, 887326.3.50.peg, HMPREF0388_RS07670, HMPREF0388_RS02220, HMPREF0388_RS07665, HMPREF0388_RS07660, HMPREF0388_RS02225